L-methionine biosynthesis via de novo pathway in Neisseria gonorrhoeae FA 1090

Class: Amino-acid biosynthesis. Proteins placed by automatic annotation (unreviewed entries).

Sub-pathway: L-homoserine from L-aspartate
Step 1 of 3: aspartate kinase (EC 2.7.2.4). Genes: NGO_0956 (Q5F842)
  L-aspartate + ATP = 4-phospho-L-aspartate + ADP [RHEA:23776]
Step 2 of 3: aspartate-semialdehyde dehydrogenase (EC 1.2.1.11). Genes: asd (NGO_1997, Q5F5D2)
  L-aspartate 4-semialdehyde + phosphate + NADP(+) = 4-phospho-L-aspartate + NADPH + H(+) [RHEA:24284]
